Pathway: Arginine biosynthesis - Aquipseudomonas alcaligenes
KEGG pathway palc00220
Organism: Aquipseudomonas alcaligenes (Prokaryotes > Bacteria > other Gammaproteobacteria > Aquipseudomonas)
The steps and any description are KEGG's general ones. This genome's genes are matched to them by orthology.
Class: Metabolism > Amino acid metabolism

Arginine biosynthesis, ornithine => arginine (module M00844, complete in this genome):
1) Carbamoyl phosphate + L-Ornithine => L-Citrulline. Carbamoyl phosphate + L-Ornithine <=> Orthophosphate + L-Citrulline (R01398, EC 2.1.3.3). Catalysed by ornithine carbamoyltransferase: A0T30_00280, A0T30_15645.
2) L-Citrulline + L-Aspartate => N-(L-Arginino)succinate. ATP + L-Citrulline + L-Aspartate <=> AMP + Diphosphate + N-(L-Arginino)succinate (R01954, EC 6.3.4.5). Catalysed by argininosuccinate synthase: A0T30_09970.
3) N-(L-Arginino)succinate => L-Arginine + Fumarate. N-(L-Arginino)succinate <=> Fumarate + L-Arginine (R01086, EC 4.3.2.1). Catalysed by argininosuccinate lyase: A0T30_00745.

Arginine biosynthesis, glutamate => acetylcitrulline => arginine (module M00845, partly present):
1) L-Glutamate => N-Acetyl-L-glutamate. Acetyl-CoA + L-Glutamate <=> CoA + N-Acetyl-L-glutamate (R00259, EC 2.3.1.1). Catalysed by glutamate N-acetyltransferase / amino-acid N-acetyltransferase: argJ (A0T30_05910); amino-acid N-acetyltransferase: A0T30_03360; N-acetylglutamate synthase: A0T30_18710.
2) N-Acetyl-L-glutamate => N-Acetyl-L-glutamate 5-phosphate. ATP + N-Acetyl-L-glutamate <=> ADP + N-Acetyl-L-glutamate 5-phosphate (R02649, EC 2.7.2.8). Catalysed by acetylglutamate kinase: A0T30_01020.
3) N-Acetyl-L-glutamate 5-phosphate => N-Acetyl-L-glutamate 5-semialdehyde. N-Acetyl-L-glutamate 5-semialdehyde + Orthophosphate + NADP+ <=> N-Acetyl-L-glutamate 5-phosphate + NADPH + H+ (R03443, EC 1.2.1.38). Catalysed by N-acetyl-gamma-glutamyl-phosphate reductase: A0T30_19940.
4) N-Acetyl-L-glutamate 5-semialdehyde => N-Acetylornithine. Reaction R02283. No gene is listed for this step.
5) N-Acetylornithine + Carbamoyl phosphate => N-Acetyl-L-citrulline. Reaction R07245. No gene is listed for this step.
6) N-Acetyl-L-citrulline => L-Citrulline. N-Acetyl-L-citrulline + H2O <=> Acetate + L-Citrulline (R09107, EC 3.5.1.16). Catalysed by acetylornithine deacetylase: A0T30_03355.
7) L-Citrulline + L-Aspartate => N-(L-Arginino)succinate. Reaction R01954 (A0T30_09970), as in step 2 of module M00844.
8) N-(L-Arginino)succinate => L-Arginine + Fumarate. Reaction R01086 (A0T30_00745), as in step 3 of module M00844.

Ornithine biosynthesis, glutamate => ornithine (module M00028, partly present):
1) L-Glutamate => N-Acetyl-L-glutamate. Reaction R00259 (argJ, A0T30_03360, A0T30_18710), as in step 1 of module M00845.
2) N-Acetyl-L-glutamate => N-Acetyl-L-glutamate 5-phosphate. Reaction R02649 (A0T30_01020), as in step 2 of module M00845.
3) N-Acetyl-L-glutamate 5-phosphate => N-Acetyl-L-glutamate 5-semialdehyde. Reaction R03443 (A0T30_19940), as in step 3 of module M00845.
4) N-Acetyl-L-glutamate 5-semialdehyde => N-Acetylornithine. Reaction R02283. No gene is listed for this step.
5) N-Acetylornithine => L-Ornithine. N-Acetylornithine + H2O <=> Acetate + L-Ornithine (R00669, EC 3.5.1.16). Catalysed by acetylornithine deacetylase: A0T30_03355. Alternatively: N-Acetylornithine + L-Glutamate <=> L-Ornithine + N-Acetyl-L-glutamate (R02282, EC 2.3.1.35). Catalysed by glutamate N-acetyltransferase / amino-acid N-acetyltransferase: argJ.

Ornithine-ammonia cycle (module M00978, partly present):
1) Ammonia => L-Glutamine. ATP + L-Glutamate + Ammonia <=> ADP + Orthophosphate + L-Glutamine (R00253, EC 6.3.1.2). Catalysed by glutamine synthetase: A0T30_03005, A0T30_03015, glnA (A0T30_03795), A0T30_04030, A0T30_01665, A0T30_02165, A0T30_11170, A0T30_04975.
2) L-Glutamine => Carbamoyl phosphate. 2 ATP + L-Glutamine + HCO3- + H2O <=> 2 ADP + Orthophosphate + L-Glutamate + Carbamoyl phosphate (R00575, EC 6.3.5.5). Catalysed by carbamoyl-phosphate synthase large subunit: carB (A0T30_18170); carbamoyl-phosphate synthase small subunit: A0T30_18175.
3) Carbamoyl phosphate => L-Citrulline. Reaction R01398 (A0T30_00280, A0T30_15645), as in step 1 of module M00844.
4) L-Citrulline => N-(L-Arginino)succinate. Reaction R01954 (A0T30_09970), as in step 2 of module M00844.
5) N-(L-Arginino)succinate => L-Arginine. Reaction R01086 (A0T30_00745), as in step 3 of module M00844.
6) L-Arginine => CO2 + Ammonia. Reaction R13308. No gene is listed for this step.

Further reactions:
L-Glutamate <=> Ammonia. L-Glutamate + NAD+ + H2O <=> 2-Oxoglutarate + Ammonia + NADH + H+ (R00243, EC 1.4.1.2). Catalysed by glutamate dehydrogenase: A0T30_14140.
Ammonia <=> Carbamoyl phosphate. ATP + Ammonia + HCO3- <=> ADP + Carbamoyl phosphate + H2O (R00150, EC 2.7.2.2). Catalysed by carbamate kinase: A0T30_00285.
L-Glutamate <=> Ammonia. L-Glutamate + NADP+ + H2O <=> 2-Oxoglutarate + Ammonia + NADPH + H+ (R00248, EC 1.4.1.4). Catalysed by glutamate dehydrogenase (NADP+): A0T30_18935.
L-Arginine <=> L-Citrulline. L-Arginine + H2O <=> L-Citrulline + Ammonia (R00552, EC 3.5.3.6). Catalysed by arginine deiminase: A0T30_00275.
L-Glutamine => Ammonia. L-Glutamine + H2O <=> L-Glutamate + Ammonia (R00256, EC 3.5.1.2, 6.3.5.5). Catalysed by glutaminase: A0T30_01370; carbamoyl-phosphate synthase large subunit: carB; carbamoyl-phosphate synthase small subunit: A0T30_18175.
Urea <=> Urea-1-carboxylate. ATP + Urea + HCO3- <=> ADP + Orthophosphate + Urea-1-carboxylate (R00774, EC 6.3.4.6). Catalysed by urea/guanidine carboxylase: A0T30_07810.
Urea-1-carboxylate => CO2. Urea-1-carboxylate + H2O <=> 2 CO2 + 2 Ammonia (R00005, EC 3.5.1.54). Catalysed by allophanate hydrolase: A0T30_06435.
Urea => Ammonia + HCO3-. Urea + 2 H2O <=> HCO3- + 2 Ammonia (R13420, EC 3.5.1.5). Catalysed by urease subunit alpha: ureC (A0T30_06360); urease subunit beta: ureB (A0T30_06365); urease subunit gamma: ureA (A0T30_06375).
2-Oxoglutarate => L-Glutamate. L-Alanine + 2-Oxoglutarate <=> Pyruvate + L-Glutamate (R00258, EC 2.6.1.2). Catalysed by alanine-synthesizing transaminase: A0T30_13885.
2-Oxoglutarate => L-Glutamate. L-Aspartate + 2-Oxoglutarate <=> Oxaloacetate + L-Glutamate (R00355, EC 2.6.1.1). Catalysed by aspartate aminotransferase: A0T30_14760.

Compounds on the reference map, across all species:
CO2; Ammonia; L-Glutamate; 2-Oxoglutarate; L-Aspartate; L-Arginine; L-Glutamine; L-Ornithine; Urea; Fumarate; Carbamoyl phosphate; L-Citrulline; N-Acetylornithine; N-Acetyl-L-glutamate; Urea-1-carboxylate; N-Acetyl-L-glutamate 5-semialdehyde; N-(L-Arginino)succinate; N-Acetyl-L-glutamate 5-phosphate; N-Acetyl-L-citrulline; LysW-L-glutamate; LysW-L-glutamyl 5-phosphate; LysW-L-glutamate 5-semialdehyde; LysW-L-ornithine

Modules complete in this genome:
Arginine biosynthesis, ornithine => arginine (M00844)

Related pathways:
Citrate cycle (TCA cycle); Pyrimidine metabolism; Alanine, aspartate and glutamate metabolism; Arginine and proline metabolism; D-Amino acid metabolism; Nitrogen metabolism
